Organism: Pseudomonas syringae pv. syringae B728a. Proteins placed by automatic annotation (unreviewed entries).

Sub-pathway: acetoacetate from (S)-3-hydroxy-3-methylglutaryl-CoA
Step 1 of 1: hydroxymethylglutaryl-CoA lyase (EC 4.1.3.4). Genes: Psyr_2471 (Q4ZTL2)
  (3S)-3-hydroxy-3-methylglutaryl-CoA = acetoacetate + acetyl-CoA [RHEA:24404]

Pathway: (S)-3-hydroxy-3-methylglutaryl-CoA degradation (metabolic intermediate metabolism) in Pseudomonas syringae pv. syringae B728a.
